SapurV1A.0015s0210 targets (part 2 of 5)
Salix purpurea, PlantRegMap

Method: promoter scan with the factor's binding motif, no further support

Genes with the motif in their promoter, continued:
SapurV1A.0128s0330, SapurV1A.0089s0450, SapurV1A.2117s0020, SapurV1A.0227s0160, SapurV1A.2629s0050, SapurV1A.0145s0070, SapurV1A.0717s0090, SapurV1A.0405s0020, SapurV1A.0337s0050, SapurV1A.0096s0310, SapurV1A.0163s0210, SapurV1A.1417s0050, SapurV1A.1910s0010, SapurV1A.0811s0010, SapurV1A.0372s0280, SapurV1A.0123s0340, SapurV1A.1159s0040, SapurV1A.0044s0310, SapurV1A.1069s0080, SapurV1A.0363s0250, SapurV1A.0326s0070, SapurV1A.0091s0370, SapurV1A.2409s0010, SapurV1A.0069s0280, SapurV1A.0025s0320,
SapurV1A.0206s0180, SapurV1A.1265s0050, SapurV1A.0270s0080, SapurV1A.0470s0050, SapurV1A.0686s0070, SapurV1A.0063s0160, SapurV1A.2784s0010, SapurV1A.0366s0030, SapurV1A.2062s0050, SapurV1A.1543s0030, SapurV1A.0018s0450, SapurV1A.0050s0370, SapurV1A.4087s0010, SapurV1A.0302s0020, SapurV1A.0089s0370, SapurV1A.2171s0010, SapurV1A.0475s0050, SapurV1A.0281s0040, SapurV1A.0004s1280, SapurV1A.0295s0050, SapurV1A.0107s0450, SapurV1A.4654s0010, SapurV1A.0136s0360, SapurV1A.0081s0440, SapurV1A.0053s0810,
SapurV1A.0016s0230, SapurV1A.1243s0050, SapurV1A.0329s0200, SapurV1A.0705s0080, SapurV1A.5875s0010, SapurV1A.0211s0130, SapurV1A.0606s0150, SapurV1A.0048s0650, SapurV1A.0081s0390, SapurV1A.0014s0960, SapurV1A.0463s0220, SapurV1A.0130s0250, SapurV1A.0005s1370, SapurV1A.0083s0450, SapurV1A.0345s0020, SapurV1A.0676s0070, SapurV1A.0613s0190, SapurV1A.0478s0130, SapurV1A.0588s0120, SapurV1A.0010s0040, SapurV1A.0177s0330, SapurV1A.1344s0040, SapurV1A.0754s0130, SapurV1A.0482s0090, SapurV1A.1078s0170,
SapurV1A.0001s2670, SapurV1A.0390s0260, SapurV1A.0251s0220, SapurV1A.0050s0480, SapurV1A.1066s0020, SapurV1A.0342s0030, SapurV1A.1246s0020, SapurV1A.0019s0090, SapurV1A.0451s0140, SapurV1A.0677s0160, SapurV1A.0787s0170, SapurV1A.1035s0040, SapurV1A.0019s0300, SapurV1A.0045s0640, SapurV1A.0161s0160, SapurV1A.0834s0010, SapurV1A.0050s0120, SapurV1A.3085s0010, SapurV1A.0091s0200, SapurV1A.0703s0080, SapurV1A.0896s0010, SapurV1A.0421s0130, SapurV1A.1223s0040, SapurV1A.0498s0280, SapurV1A.1089s0010,
SapurV1A.0092s0540, SapurV1A.2016s0020, SapurV1A.0808s0210, SapurV1A.0923s0020, SapurV1A.0050s0720, SapurV1A.0051s0120, SapurV1A.0864s0010, SapurV1A.1118s0140, SapurV1A.0499s0020, SapurV1A.0094s0330, SapurV1A.0890s0020, SapurV1A.0128s0010, SapurV1A.0018s0220, SapurV1A.0444s0210, SapurV1A.0023s0180, SapurV1A.0058s0640, SapurV1A.1414s0080, SapurV1A.0592s0020, SapurV1A.0034s0350, SapurV1A.0186s0420, SapurV1A.0417s0260, SapurV1A.0345s0180, SapurV1A.3958s0010, SapurV1A.0215s0330, SapurV1A.0077s0390,
SapurV1A.0159s0170, SapurV1A.0261s0330, SapurV1A.0013s0060, SapurV1A.0887s0060, SapurV1A.0671s0040, SapurV1A.0044s0540, SapurV1A.0064s0330, SapurV1A.0049s0330, SapurV1A.6407s0010, SapurV1A.4711s0010, SapurV1A.0110s0390, SapurV1A.0004s0320, SapurV1A.0030s0360, SapurV1A.0145s0080, SapurV1A.2588s0040, SapurV1A.0389s0330, SapurV1A.0056s0790, SapurV1A.0409s0030, SapurV1A.0056s0530, SapurV1A.0004s1060, SapurV1A.0122s0020, SapurV1A.3185s0010, SapurV1A.0070s0010, SapurV1A.1060s0050, SapurV1A.0968s0010,
SapurV1A.2325s0020, SapurV1A.0225s0350, SapurV1A.0638s0110, SapurV1A.0040s0170, SapurV1A.0124s0020, SapurV1A.0612s0160, SapurV1A.0568s0040, SapurV1A.0135s0180, SapurV1A.0304s0180, SapurV1A.0814s0090, SapurV1A.1264s0070, SapurV1A.0081s0430, SapurV1A.0028s0300, SapurV1A.0063s0580, SapurV1A.0012s0110, SapurV1A.0792s0100, SapurV1A.0644s0120, SapurV1A.0689s0090, SapurV1A.0145s0030, SapurV1A.2946s0010, SapurV1A.0222s0230, SapurV1A.0030s0090, SapurV1A.0619s0100, SapurV1A.0435s0140, SapurV1A.0152s0160,
SapurV1A.1617s0090, SapurV1A.0027s0080, SapurV1A.6416s0010, SapurV1A.0777s0010, SapurV1A.0307s0060, SapurV1A.0241s0140, SapurV1A.0023s0040, SapurV1A.0445s0140, SapurV1A.0838s0090, SapurV1A.0539s0250, SapurV1A.4211s0010, SapurV1A.0158s0110, SapurV1A.0324s0180, SapurV1A.1380s0050, SapurV1A.0286s0040, SapurV1A.0145s0340, SapurV1A.1877s0050, SapurV1A.0059s0710, SapurV1A.1320s0030, SapurV1A.2244s0020, SapurV1A.0500s0170, SapurV1A.0016s0520, SapurV1A.0893s0010, SapurV1A.3126s0030, SapurV1A.0246s0120,
SapurV1A.0968s0090, SapurV1A.0447s0160, SapurV1A.0449s0120, SapurV1A.0001s2450, SapurV1A.1021s0020, SapurV1A.1375s0020, SapurV1A.0283s0340, SapurV1A.0186s0230, SapurV1A.0576s0020, SapurV1A.0983s0030, SapurV1A.0006s0870, SapurV1A.0521s0010, SapurV1A.0035s0780, SapurV1A.1539s0040, SapurV1A.1371s0020, SapurV1A.0010s0280, SapurV1A.0661s0120, SapurV1A.0214s0340, SapurV1A.0595s0010, SapurV1A.0029s0480, SapurV1A.0328s0090, SapurV1A.0073s0250, SapurV1A.1381s0010, SapurV1A.0018s0900, SapurV1A.0279s0140,
SapurV1A.0188s0300, SapurV1A.0102s0220, SapurV1A.0556s0050, SapurV1A.0035s0220, SapurV1A.0275s0170, SapurV1A.0669s0070, SapurV1A.1785s0020, SapurV1A.0158s0130, SapurV1A.0174s0010, SapurV1A.0723s0110, SapurV1A.5521s0010, SapurV1A.0747s0050, SapurV1A.0062s0250, SapurV1A.2162s0020, SapurV1A.0989s0060, SapurV1A.1144s0040, SapurV1A.2953s0020, SapurV1A.0136s0010, SapurV1A.0570s0120, SapurV1A.1242s0030, SapurV1A.0635s0150, SapurV1A.1485s0010, SapurV1A.3917s0010, SapurV1A.0493s0190, SapurV1A.0010s0360,
SapurV1A.1916s0050, SapurV1A.2122s0020, SapurV1A.0149s0050, SapurV1A.1230s0020, SapurV1A.1344s0060, SapurV1A.1030s0150, SapurV1A.1829s0080, SapurV1A.0198s0420, SapurV1A.0243s0240, SapurV1A.0038s0130, SapurV1A.0205s0310, SapurV1A.0354s0070, SapurV1A.0189s0150, SapurV1A.0253s0100, SapurV1A.1131s0050, SapurV1A.0773s0020, SapurV1A.0019s0020, SapurV1A.0083s0520, SapurV1A.0587s0060, SapurV1A.0918s0210, SapurV1A.3209s0030, SapurV1A.0395s0210, SapurV1A.4255s0010, SapurV1A.0303s0070, SapurV1A.0031s0430,
SapurV1A.0324s0220, SapurV1A.0010s1060, SapurV1A.0176s0540, SapurV1A.0002s0520, SapurV1A.0573s0170, SapurV1A.0531s0010, SapurV1A.0206s0340, SapurV1A.0319s0080, SapurV1A.0777s0060, SapurV1A.0289s0010, SapurV1A.0310s0230, SapurV1A.0013s0480, SapurV1A.0394s0300, SapurV1A.0100s0380, SapurV1A.0554s0200, SapurV1A.0517s0130, SapurV1A.0094s0480, SapurV1A.0715s0090, SapurV1A.0904s0030, SapurV1A.0122s0160, SapurV1A.0543s0250, SapurV1A.0369s0350, SapurV1A.0039s0080, SapurV1A.0590s0060, SapurV1A.0004s0390,
SapurV1A.0292s0180, SapurV1A.0364s0240, SapurV1A.0236s0060, SapurV1A.0378s0170, SapurV1A.0439s0100, SapurV1A.0278s0330, SapurV1A.0037s0200, SapurV1A.1086s0110, SapurV1A.0857s0040, SapurV1A.0211s0010, SapurV1A.0598s0130, SapurV1A.0702s0040, SapurV1A.1258s0120, SapurV1A.0058s0300, SapurV1A.0501s0150, SapurV1A.0111s0160, SapurV1A.0279s0260, SapurV1A.0592s0030, SapurV1A.3620s0010, SapurV1A.0132s0070, SapurV1A.1080s0040, SapurV1A.0290s0220, SapurV1A.0721s0030, SapurV1A.0308s0180, SapurV1A.0056s0190,
SapurV1A.0025s0610, SapurV1A.0078s0190, SapurV1A.3571s0010, SapurV1A.0104s0290, SapurV1A.0731s0060, SapurV1A.0034s0700, SapurV1A.0802s0240, SapurV1A.0575s0090, SapurV1A.3323s0010, SapurV1A.5118s0010, SapurV1A.0119s0070, SapurV1A.1694s0040, SapurV1A.0417s0230, SapurV1A.0597s0050, SapurV1A.1442s0050, SapurV1A.0011s0040, SapurV1A.0269s0030, SapurV1A.1675s0010, SapurV1A.0010s0290, SapurV1A.0051s0230, SapurV1A.0924s0140, SapurV1A.0022s0350, SapurV1A.1342s0120, SapurV1A.0102s0170, SapurV1A.1442s0030,
SapurV1A.1766s0010, SapurV1A.1165s0090, SapurV1A.0124s0440, SapurV1A.0570s0020, SapurV1A.0110s0190, SapurV1A.1204s0050, SapurV1A.0490s0120, SapurV1A.0021s0290, SapurV1A.0014s0500, SapurV1A.0685s0250, SapurV1A.0464s0140, SapurV1A.0174s0050, SapurV1A.0023s0670, SapurV1A.0076s0500, SapurV1A.0027s0880, SapurV1A.3753s0020, SapurV1A.0311s0140, SapurV1A.0314s0130, SapurV1A.0161s0090, SapurV1A.0261s0320, SapurV1A.2834s0030, SapurV1A.0179s0130, SapurV1A.0014s0200, SapurV1A.0404s0210, SapurV1A.0901s0060,
SapurV1A.0585s0090, SapurV1A.0563s0020, SapurV1A.0076s0070, SapurV1A.2551s0010, SapurV1A.1237s0010, SapurV1A.0174s0090, SapurV1A.1677s0010, SapurV1A.0029s0430, SapurV1A.1253s0050, SapurV1A.0125s0580, SapurV1A.2509s0030, SapurV1A.1378s0010, SapurV1A.0481s0130, SapurV1A.2636s0020, SapurV1A.0668s0140, SapurV1A.0532s0140, SapurV1A.0334s0080, SapurV1A.0577s0130, SapurV1A.0353s0200, SapurV1A.2313s0030, SapurV1A.4748s0010, SapurV1A.6117s0010, SapurV1A.0644s0160, SapurV1A.0187s0210, SapurV1A.0226s0190,
SapurV1A.3012s0030, SapurV1A.3937s0010, SapurV1A.3968s0030, SapurV1A.0211s0090, SapurV1A.0757s0120, SapurV1A.1274s0010, SapurV1A.0216s0160, SapurV1A.0020s0310, SapurV1A.1105s0110, SapurV1A.0809s0100, SapurV1A.0136s0020, SapurV1A.0063s0150, SapurV1A.0184s0420, SapurV1A.0655s0120, SapurV1A.0122s0370, SapurV1A.0252s0380, SapurV1A.0001s2350, SapurV1A.0106s0230, SapurV1A.0384s0290, SapurV1A.0662s0100, SapurV1A.0122s0060, SapurV1A.0077s0540, SapurV1A.0184s0400, SapurV1A.0089s0290, SapurV1A.0447s0130,
SapurV1A.1810s0020, SapurV1A.0015s0790, SapurV1A.0054s0150, SapurV1A.0071s0420, SapurV1A.2801s0010, SapurV1A.1247s0050, SapurV1A.0229s0090, SapurV1A.0741s0040, SapurV1A.0059s0190, SapurV1A.0020s0300, SapurV1A.0089s0240, SapurV1A.0482s0020, SapurV1A.0117s0060, SapurV1A.1034s0070, SapurV1A.2649s0020, SapurV1A.1147s0030, SapurV1A.0034s0440, SapurV1A.0086s0090, SapurV1A.0070s0870, SapurV1A.0139s0020, SapurV1A.2588s0020, SapurV1A.0003s0500, SapurV1A.0083s0490, SapurV1A.0285s0220, SapurV1A.0176s0420,
SapurV1A.0481s0100, SapurV1A.0353s0180, SapurV1A.0517s0080, SapurV1A.0326s0220, SapurV1A.0371s0200, SapurV1A.0321s0200, SapurV1A.4020s0010, SapurV1A.0118s0260, SapurV1A.0162s0100, SapurV1A.0613s0040, SapurV1A.2407s0010, SapurV1A.0219s0310, SapurV1A.0738s0010, SapurV1A.2672s0010, SapurV1A.0474s0020, SapurV1A.1389s0030, SapurV1A.0062s0210, SapurV1A.0088s0700, SapurV1A.4030s0010, SapurV1A.1023s0090, SapurV1A.0750s0120, SapurV1A.0415s0030, SapurV1A.0444s0140, SapurV1A.0246s0110, SapurV1A.0005s0970,
SapurV1A.0081s0470, SapurV1A.0359s0060, SapurV1A.0923s0160, SapurV1A.0874s0010, SapurV1A.0072s0200, SapurV1A.0843s0100, SapurV1A.0048s0460, SapurV1A.1209s0060, SapurV1A.3704s0030, SapurV1A.0499s0050, SapurV1A.4119s0010, SapurV1A.0963s0080, SapurV1A.0029s0400, SapurV1A.0002s0480, SapurV1A.1480s0110, SapurV1A.0053s0730, SapurV1A.0165s0070, SapurV1A.1099s0060, SapurV1A.0453s0110, SapurV1A.0013s0470, SapurV1A.0257s0030, SapurV1A.1321s0050, SapurV1A.0518s0130, SapurV1A.1719s0030, SapurV1A.0824s0050,
SapurV1A.2493s0010, SapurV1A.0218s0040, SapurV1A.0704s0110, SapurV1A.1054s0020, SapurV1A.1551s0040, SapurV1A.0036s1240, SapurV1A.0112s0200, SapurV1A.0811s0070, SapurV1A.0178s0150, SapurV1A.0049s0130, SapurV1A.0585s0040, SapurV1A.0322s0150, SapurV1A.0131s0050, SapurV1A.0004s1070, SapurV1A.0120s0190, SapurV1A.0264s0470, SapurV1A.0413s0070, SapurV1A.1282s0060, SapurV1A.0168s0350, SapurV1A.1437s0020, SapurV1A.0020s0250, SapurV1A.0136s0080, SapurV1A.0028s0320, SapurV1A.0784s0120, SapurV1A.1070s0020,
SapurV1A.0422s0050, SapurV1A.8227s0010, SapurV1A.0141s0010, SapurV1A.0043s0930, SapurV1A.0528s0020, SapurV1A.0119s0270, SapurV1A.0287s0260, SapurV1A.1107s0080, SapurV1A.0703s0100, SapurV1A.0092s0570, SapurV1A.0537s0250, SapurV1A.4862s0010, SapurV1A.0708s0060, SapurV1A.1188s0110, SapurV1A.0218s0290, SapurV1A.0366s0020, SapurV1A.0140s0250, SapurV1A.3255s0010, SapurV1A.0659s0100, SapurV1A.0053s0750, SapurV1A.0925s0110, SapurV1A.0968s0070, SapurV1A.0928s0080, SapurV1A.0885s0100, SapurV1A.1157s0030,
SapurV1A.1568s0100, SapurV1A.0114s0370, SapurV1A.0735s0020, SapurV1A.0168s0420, SapurV1A.0371s0180, SapurV1A.0856s0020, SapurV1A.0294s0360, SapurV1A.0324s0260, SapurV1A.1474s0030, SapurV1A.0929s0030, SapurV1A.0001s0490, SapurV1A.1539s0030, SapurV1A.0676s0100, SapurV1A.0470s0230, SapurV1A.0864s0080, SapurV1A.0542s0140, SapurV1A.0017s0190, SapurV1A.0063s0120, SapurV1A.0645s0010, SapurV1A.4229s0010, SapurV1A.0028s0740, SapurV1A.0077s0380, SapurV1A.0041s0170, SapurV1A.0269s0010, SapurV1A.0533s0260,
SapurV1A.0086s0010, SapurV1A.1055s0120, SapurV1A.0755s0120, SapurV1A.0946s0020, SapurV1A.3352s0030, SapurV1A.1484s0040, SapurV1A.1186s0070, SapurV1A.0389s0180, SapurV1A.2003s0030, SapurV1A.0420s0190, SapurV1A.0958s0180, SapurV1A.1651s0020, SapurV1A.0020s0420, SapurV1A.0003s0710, SapurV1A.0317s0170, SapurV1A.0985s0010, SapurV1A.0028s0720, SapurV1A.0016s0410, SapurV1A.0381s0080, SapurV1A.0070s0670, SapurV1A.0065s0130, SapurV1A.0449s0360, SapurV1A.0042s0480, SapurV1A.0548s0190, SapurV1A.0716s0170,
SapurV1A.0056s0810, SapurV1A.0093s0150, SapurV1A.1382s0020, SapurV1A.0068s0660, SapurV1A.0035s0170, SapurV1A.0056s0700, SapurV1A.0016s0920, SapurV1A.1538s0010, SapurV1A.2286s0020, SapurV1A.0633s0070, SapurV1A.0149s0300, SapurV1A.0181s0130, SapurV1A.0056s0750, SapurV1A.0356s0180, SapurV1A.1813s0020, SapurV1A.1071s0030, SapurV1A.0238s0150, SapurV1A.0022s0230, SapurV1A.1375s0060, SapurV1A.0613s0050, SapurV1A.2721s0010, SapurV1A.0161s0110, SapurV1A.0498s0090, SapurV1A.0530s0090, SapurV1A.0113s0380,
SapurV1A.0300s0010, SapurV1A.1853s0030, SapurV1A.2605s0010, SapurV1A.0505s0010, SapurV1A.1833s0020, SapurV1A.1348s0020, SapurV1A.1118s0120, SapurV1A.1238s0070, SapurV1A.0511s0040, SapurV1A.0011s0720, SapurV1A.0482s0040, SapurV1A.0296s0200, SapurV1A.0009s0230, SapurV1A.1350s0020, SapurV1A.0340s0050, SapurV1A.0311s0090, SapurV1A.0444s0280, SapurV1A.1121s0040, SapurV1A.0012s0230, SapurV1A.0280s0280, SapurV1A.0079s0290, SapurV1A.0223s0180, SapurV1A.1612s0010, SapurV1A.4907s0010, SapurV1A.0523s0180,
SapurV1A.0132s0140, SapurV1A.0858s0030, SapurV1A.0156s0200, SapurV1A.1295s0030, SapurV1A.0135s0340, SapurV1A.0164s0310, SapurV1A.1621s0020, SapurV1A.0114s0590, SapurV1A.0340s0140, SapurV1A.0507s0220, SapurV1A.0003s0420, SapurV1A.2368s0040, SapurV1A.0668s0090, SapurV1A.0048s0230, SapurV1A.0105s0180, SapurV1A.1758s0020, SapurV1A.0627s0050, SapurV1A.0296s0030, SapurV1A.3696s0010, SapurV1A.5433s0010, SapurV1A.0429s0020, SapurV1A.2116s0010, SapurV1A.0976s0050, SapurV1A.0294s0050, SapurV1A.0104s0220,
SapurV1A.1013s0080, SapurV1A.0081s0460, SapurV1A.0162s0430, SapurV1A.5197s0010, SapurV1A.0371s0130, SapurV1A.0095s0500, SapurV1A.0036s0270, SapurV1A.0294s0250, SapurV1A.1139s0040, SapurV1A.4602s0010, SapurV1A.0051s0630, SapurV1A.0016s0110, SapurV1A.0093s0620, SapurV1A.0002s0130, SapurV1A.0097s0110, SapurV1A.0183s0250, SapurV1A.0022s0440, SapurV1A.0496s0020, SapurV1A.0004s0940, SapurV1A.2180s0010, SapurV1A.0077s0460, SapurV1A.1744s0040, SapurV1A.0061s0340, SapurV1A.1068s0020, SapurV1A.0730s0150,
SapurV1A.0086s0370, SapurV1A.0164s0300, SapurV1A.0463s0030, SapurV1A.0507s0020, SapurV1A.1376s0030, SapurV1A.0561s0120, SapurV1A.0268s0230, SapurV1A.0464s0050, SapurV1A.1205s0070, SapurV1A.1174s0020, SapurV1A.0762s0040, SapurV1A.0017s0420, SapurV1A.0250s0310, SapurV1A.0036s0780, SapurV1A.4393s0010, SapurV1A.0276s0280, SapurV1A.0008s0930, SapurV1A.0122s0550, SapurV1A.0224s0230, SapurV1A.0559s0100, SapurV1A.0110s0320, SapurV1A.0867s0160, SapurV1A.0027s0030, SapurV1A.0933s0130, SapurV1A.2332s0010,
SapurV1A.0192s0190, SapurV1A.0030s0420, SapurV1A.2186s0020, SapurV1A.0150s0310, SapurV1A.1048s0090, SapurV1A.0684s0060, SapurV1A.0279s0250, SapurV1A.3295s0010, SapurV1A.1430s0040, SapurV1A.0006s0330, SapurV1A.2343s0050, SapurV1A.0769s0050, SapurV1A.0349s0010, SapurV1A.0019s0260, SapurV1A.1606s0060, SapurV1A.0002s0840, SapurV1A.0243s0370, SapurV1A.1212s0170, SapurV1A.0086s0390, SapurV1A.0766s0140, SapurV1A.0198s0140, SapurV1A.0930s0040, SapurV1A.0087s0160, SapurV1A.0216s0330, SapurV1A.0009s0290,
SapurV1A.0040s0420, SapurV1A.2277s0030, SapurV1A.0682s0080, SapurV1A.0277s0190, SapurV1A.1837s0040, SapurV1A.4344s0020, SapurV1A.1358s0010, SapurV1A.0057s0060, SapurV1A.4345s0020, SapurV1A.0216s0280, SapurV1A.0302s0200, SapurV1A.0856s0060, SapurV1A.0214s0350, SapurV1A.0045s0250, SapurV1A.0392s0090, SapurV1A.0264s0410, SapurV1A.1108s0010, SapurV1A.0136s0440, SapurV1A.0198s0210, SapurV1A.0489s0180, SapurV1A.0014s0710, SapurV1A.0094s0370, SapurV1A.0394s0250, SapurV1A.0663s0110, SapurV1A.0277s0320,
SapurV1A.0729s0220, SapurV1A.0243s0030, SapurV1A.0005s0890, SapurV1A.0835s0120, SapurV1A.0007s0650, SapurV1A.1857s0010, SapurV1A.1603s0030, SapurV1A.0027s0100, SapurV1A.1685s0060, SapurV1A.0349s0110, SapurV1A.0332s0160, SapurV1A.2855s0010, SapurV1A.0675s0090, SapurV1A.0056s0730, SapurV1A.0565s0060, SapurV1A.0136s0510, SapurV1A.0499s0080, SapurV1A.0252s0430, SapurV1A.1143s0010, SapurV1A.0172s0330, SapurV1A.5529s0010, SapurV1A.0139s0450, SapurV1A.0249s0080, SapurV1A.0361s0010, SapurV1A.0621s0070,
SapurV1A.1939s0050, SapurV1A.0412s0140, SapurV1A.0078s0370, SapurV1A.0222s0090, SapurV1A.0808s0110, SapurV1A.0394s0010, SapurV1A.0324s0240, SapurV1A.0063s0200, SapurV1A.0023s0380, SapurV1A.0010s1090, SapurV1A.1829s0010, SapurV1A.0311s0110, SapurV1A.4417s0010, SapurV1A.4929s0020, SapurV1A.0253s0040, SapurV1A.2419s0010, SapurV1A.0118s0540, SapurV1A.0489s0040, SapurV1A.0173s0270, SapurV1A.0099s0130, SapurV1A.0226s0310, SapurV1A.0057s0530, SapurV1A.0190s0250, SapurV1A.0266s0370, SapurV1A.0597s0020,
SapurV1A.0361s0050, SapurV1A.1594s0030, SapurV1A.0255s0220, SapurV1A.0436s0030, SapurV1A.0587s0190, SapurV1A.0449s0350, SapurV1A.0035s0730, SapurV1A.0217s0010, SapurV1A.0233s0030, SapurV1A.0581s0080, SapurV1A.0896s0020, SapurV1A.0260s0080, SapurV1A.0097s0080, SapurV1A.0230s0080, SapurV1A.0839s0090, SapurV1A.0707s0050, SapurV1A.0005s0130, SapurV1A.0015s0010, SapurV1A.1108s0070, SapurV1A.0052s0460, SapurV1A.0652s0010, SapurV1A.0729s0110, SapurV1A.0117s0470, SapurV1A.0025s0660, SapurV1A.0554s0220,
SapurV1A.0218s0240, SapurV1A.0686s0090, SapurV1A.0687s0050, SapurV1A.0640s0210, SapurV1A.0041s0710, SapurV1A.0490s0060, SapurV1A.0017s0040, SapurV1A.0002s0820, SapurV1A.0003s0190, SapurV1A.1196s0070, SapurV1A.0216s0380, SapurV1A.0736s0120, SapurV1A.1744s0030, SapurV1A.1624s0010, SapurV1A.2253s0020, SapurV1A.0007s0470, SapurV1A.0427s0050, SapurV1A.0019s0760, SapurV1A.7396s0010, SapurV1A.0087s0080, SapurV1A.0236s0010, SapurV1A.1183s0070, SapurV1A.1212s0110, SapurV1A.0065s0390, SapurV1A.0593s0140,
SapurV1A.1216s0090, SapurV1A.0070s0580, SapurV1A.0017s0240, SapurV1A.0080s0010, SapurV1A.0331s0120, SapurV1A.0008s0940, SapurV1A.0940s0010, SapurV1A.0077s0300, SapurV1A.0224s0180, SapurV1A.0419s0150, SapurV1A.5061s0010, SapurV1A.1349s0090, SapurV1A.0014s0940, SapurV1A.0015s0410, SapurV1A.0237s0170, SapurV1A.0911s0070, SapurV1A.0127s0130, SapurV1A.0375s0080, SapurV1A.1404s0040, SapurV1A.0213s0270, SapurV1A.0764s0110, SapurV1A.0501s0060, SapurV1A.1065s0090, SapurV1A.1122s0100, SapurV1A.0029s0820,
SapurV1A.1084s0010, SapurV1A.0066s0200, SapurV1A.0076s0430, SapurV1A.0093s0100, SapurV1A.0371s0260, SapurV1A.1668s0070, SapurV1A.0619s0160, SapurV1A.0226s0110, SapurV1A.0716s0150, SapurV1A.0439s0140, SapurV1A.0129s0520, SapurV1A.0164s0090, SapurV1A.0534s0250, SapurV1A.0468s0190, SapurV1A.0194s0230, SapurV1A.2181s0010, SapurV1A.1614s0050, SapurV1A.1544s0040, SapurV1A.0899s0050, SapurV1A.0534s0270, SapurV1A.0196s0230, SapurV1A.0197s0050, SapurV1A.3114s0010, SapurV1A.0026s0390, SapurV1A.0210s0040,
SapurV1A.0042s0470, SapurV1A.0088s0250, SapurV1A.0023s0090, SapurV1A.0147s0350, SapurV1A.0315s0020, SapurV1A.0327s0110, SapurV1A.0614s0200, SapurV1A.0018s0720, SapurV1A.0164s0040, SapurV1A.0101s0440, SapurV1A.0108s0060, SapurV1A.0073s0290, SapurV1A.0805s0030, SapurV1A.1533s0100, SapurV1A.0327s0060, SapurV1A.0048s0450, SapurV1A.0225s0380, SapurV1A.0657s0130, SapurV1A.0426s0070, SapurV1A.0001s1000, SapurV1A.0052s0450, SapurV1A.0542s0010, SapurV1A.1026s0060, SapurV1A.2314s0040, SapurV1A.0897s0020,
SapurV1A.0016s0800, SapurV1A.0072s0560, SapurV1A.0825s0160, SapurV1A.1165s0100, SapurV1A.0010s0770, SapurV1A.0863s0120, SapurV1A.0135s0560, SapurV1A.0139s0110, SapurV1A.3815s0020, SapurV1A.1680s0020, SapurV1A.0312s0200, SapurV1A.0425s0140, SapurV1A.0313s0170, SapurV1A.5616s0010, SapurV1A.0656s0150, SapurV1A.0266s0240, SapurV1A.0017s0640, SapurV1A.0728s0210, SapurV1A.0125s0220, SapurV1A.0463s0150, SapurV1A.3957s0020, SapurV1A.0212s0190, SapurV1A.0061s0680, SapurV1A.0347s0250, SapurV1A.0088s0720,
SapurV1A.0081s0740, SapurV1A.0561s0300, SapurV1A.0074s0030, SapurV1A.0621s0190, SapurV1A.0128s0180, SapurV1A.0220s0460, SapurV1A.0258s0270, SapurV1A.0869s0200, SapurV1A.0739s0120, SapurV1A.0029s0340, SapurV1A.0923s0100, SapurV1A.0125s0500, SapurV1A.5043s0010, SapurV1A.0097s0020, SapurV1A.0332s0100, SapurV1A.0397s0030, SapurV1A.2326s0020, SapurV1A.0024s0740, SapurV1A.1168s0070, SapurV1A.0090s0090, SapurV1A.1258s0140, SapurV1A.0083s0540, SapurV1A.0009s0820, SapurV1A.0458s0040, SapurV1A.0088s0100,
SapurV1A.0459s0120, SapurV1A.0198s0070, SapurV1A.0717s0040, SapurV1A.1040s0050, SapurV1A.0070s0200, SapurV1A.0184s0050, SapurV1A.0264s0420, SapurV1A.0047s0510, SapurV1A.1083s0020, SapurV1A.0136s0390, SapurV1A.1815s0020, SapurV1A.0102s0060, SapurV1A.3103s0020, SapurV1A.0085s0210, SapurV1A.0379s0020, SapurV1A.0125s0430, SapurV1A.1683s0120, SapurV1A.1253s0150, SapurV1A.0326s0120, SapurV1A.3268s0010, SapurV1A.0003s0740, SapurV1A.0225s0080, SapurV1A.1173s0110, SapurV1A.2675s0010, SapurV1A.0804s0030,
SapurV1A.0226s0060, SapurV1A.1588s0040, SapurV1A.0012s0750, SapurV1A.0264s0380, SapurV1A.0184s0020, SapurV1A.0637s0100, SapurV1A.0314s0230, SapurV1A.1268s0030, SapurV1A.0089s0340, SapurV1A.0191s0120, SapurV1A.0375s0230, SapurV1A.0983s0040, SapurV1A.1623s0060, SapurV1A.0088s0320, SapurV1A.0063s0080, SapurV1A.0218s0340, SapurV1A.0094s0580, SapurV1A.0248s0300, SapurV1A.0993s0110, SapurV1A.1686s0050, SapurV1A.0998s0050, SapurV1A.0842s0120, SapurV1A.0858s0150, SapurV1A.0403s0080, SapurV1A.0657s0180,
SapurV1A.0826s0130, SapurV1A.3478s0020, SapurV1A.0289s0180, SapurV1A.0389s0300, SapurV1A.1301s0100, SapurV1A.0857s0030, SapurV1A.0733s0070, SapurV1A.0323s0110, SapurV1A.0754s0050, SapurV1A.2014s0020, SapurV1A.0073s0080, SapurV1A.1912s0040, SapurV1A.0035s0850, SapurV1A.0924s0110, SapurV1A.0001s2250, SapurV1A.0805s0130, SapurV1A.0616s0040, SapurV1A.0007s0810, SapurV1A.0314s0110, SapurV1A.0026s0140, SapurV1A.0139s0260, SapurV1A.0208s0240, SapurV1A.0140s0380, SapurV1A.0153s0520, SapurV1A.0016s0750,
SapurV1A.1312s0010, SapurV1A.2927s0020, SapurV1A.0176s0400, SapurV1A.0529s0080, SapurV1A.3194s0010, SapurV1A.0004s0510, SapurV1A.0554s0070, SapurV1A.0363s0030, SapurV1A.0120s0160, SapurV1A.0206s0100, SapurV1A.0006s0910, SapurV1A.0190s0010, SapurV1A.2119s0010, SapurV1A.1383s0040, SapurV1A.2958s0010, SapurV1A.0187s0060, SapurV1A.0338s0210, SapurV1A.0136s0270, SapurV1A.0033s0570, SapurV1A.0243s0070, SapurV1A.0314s0170, SapurV1A.1802s0020, SapurV1A.0374s0280, SapurV1A.1144s0100, SapurV1A.0036s0350,
SapurV1A.0073s0310, SapurV1A.0086s0100, SapurV1A.0667s0130, SapurV1A.1741s0040, SapurV1A.0289s0070, SapurV1A.0459s0140, SapurV1A.0065s0710, SapurV1A.1745s0040, SapurV1A.0970s0100, SapurV1A.0680s0060, SapurV1A.0084s0560, SapurV1A.0558s0020, SapurV1A.0104s0110, SapurV1A.0068s0730, SapurV1A.5067s0010, SapurV1A.0001s1880, SapurV1A.1874s0030, SapurV1A.0187s0180, SapurV1A.0118s0470, SapurV1A.0465s0250, SapurV1A.0228s0300, SapurV1A.1704s0010, SapurV1A.0013s0920, SapurV1A.0429s0140, SapurV1A.1811s0020,
SapurV1A.0403s0070, SapurV1A.0184s0150, SapurV1A.0095s0620, SapurV1A.1287s0070, SapurV1A.0766s0010, SapurV1A.0772s0050, SapurV1A.0096s0400, SapurV1A.0663s0020, SapurV1A.1540s0080, SapurV1A.0945s0050, SapurV1A.1034s0020, SapurV1A.0775s0180, SapurV1A.0284s0020, SapurV1A.1534s0030, SapurV1A.0316s0090, SapurV1A.1288s0010, SapurV1A.1255s0110, SapurV1A.1578s0020, SapurV1A.0092s0150, SapurV1A.0298s0050, SapurV1A.0319s0110, SapurV1A.0099s0310, SapurV1A.0294s0150, SapurV1A.0755s0080, SapurV1A.1120s0030,
SapurV1A.0673s0150, SapurV1A.0707s0100, SapurV1A.0332s0040, SapurV1A.0629s0210, SapurV1A.3044s0010, SapurV1A.0120s0180, SapurV1A.2543s0010, SapurV1A.0742s0010, SapurV1A.0025s0760, SapurV1A.0255s0130, SapurV1A.0242s0120, SapurV1A.0019s0830, SapurV1A.2397s0010, SapurV1A.0232s0200, SapurV1A.0146s0100, SapurV1A.0138s0220, SapurV1A.0644s0090, SapurV1A.0937s0080, SapurV1A.0233s0110, SapurV1A.0106s0120, SapurV1A.0744s0150, SapurV1A.0858s0110, SapurV1A.0338s0160, SapurV1A.0285s0050, SapurV1A.0002s0770,
SapurV1A.0729s0030, SapurV1A.0136s0180, SapurV1A.0112s0160, SapurV1A.0218s0050, SapurV1A.0660s0070, SapurV1A.0347s0150, SapurV1A.0104s0250, SapurV1A.0222s0070, SapurV1A.0574s0020, SapurV1A.1712s0010, SapurV1A.0980s0030, SapurV1A.0372s0180, SapurV1A.0699s0240, SapurV1A.0122s0610, SapurV1A.0266s0110, SapurV1A.0205s0040, SapurV1A.1301s0080, SapurV1A.1687s0010, SapurV1A.0363s0170, SapurV1A.0415s0110, SapurV1A.0243s0140, SapurV1A.3545s0010, SapurV1A.6318s0010, SapurV1A.0862s0010, SapurV1A.0068s0080,
SapurV1A.0478s0190, SapurV1A.1774s0020, SapurV1A.0007s0980, SapurV1A.0034s0640, SapurV1A.1835s0050, SapurV1A.0160s0160, SapurV1A.0051s0390, SapurV1A.0806s0220, SapurV1A.0005s1180, SapurV1A.1433s0030, SapurV1A.3512s0010, SapurV1A.2504s0020, SapurV1A.0080s0430, SapurV1A.0456s0050, SapurV1A.0670s0190, SapurV1A.0677s0150, SapurV1A.0828s0070, SapurV1A.0022s0160, SapurV1A.3205s0010, SapurV1A.0154s0060, SapurV1A.0277s0280, SapurV1A.0204s0050, SapurV1A.0377s0100, SapurV1A.2268s0050, SapurV1A.0214s0090,
SapurV1A.0161s0200, SapurV1A.1059s0050, SapurV1A.1146s0030, SapurV1A.1204s0040, SapurV1A.0124s0160, SapurV1A.0756s0040, SapurV1A.0033s0540, SapurV1A.0091s0080, SapurV1A.0958s0190, SapurV1A.0200s0040, SapurV1A.0208s0100, SapurV1A.0733s0090, SapurV1A.0149s0020, SapurV1A.0079s0160, SapurV1A.0036s1100, SapurV1A.0593s0080, SapurV1A.0013s1050, SapurV1A.0117s0080, SapurV1A.0082s0060, SapurV1A.0192s0220, SapurV1A.1976s0040, SapurV1A.2150s0030, SapurV1A.0429s0080, SapurV1A.0311s0240, SapurV1A.2344s0010,
SapurV1A.0918s0100, SapurV1A.0224s0100, SapurV1A.0014s0220, SapurV1A.0026s0380, SapurV1A.0177s0360, SapurV1A.1906s0010, SapurV1A.1456s0030, SapurV1A.0368s0340, SapurV1A.0347s0190, SapurV1A.2107s0020, SapurV1A.0229s0220, SapurV1A.0130s0090, SapurV1A.0085s0190, SapurV1A.1720s0030, SapurV1A.0661s0150, SapurV1A.1313s0090, SapurV1A.0396s0070, SapurV1A.1429s0050, SapurV1A.0013s0510, SapurV1A.0572s0080, SapurV1A.0065s0010, SapurV1A.0345s0070, SapurV1A.0590s0020, SapurV1A.0805s0020, SapurV1A.0114s0520,
SapurV1A.0077s0580, SapurV1A.1030s0070, SapurV1A.0107s0030, SapurV1A.0737s0010, SapurV1A.1078s0090, SapurV1A.0019s1130, SapurV1A.0352s0220, SapurV1A.0394s0110, SapurV1A.0411s0290, SapurV1A.0018s0680, SapurV1A.0019s0560, SapurV1A.0836s0050, SapurV1A.0036s0140, SapurV1A.0069s0250, SapurV1A.1477s0010, SapurV1A.0710s0020, SapurV1A.0019s0360, SapurV1A.1160s0110, SapurV1A.0167s0150, SapurV1A.0233s0350, SapurV1A.0287s0320, SapurV1A.0299s0330, SapurV1A.0744s0120, SapurV1A.0832s0030, SapurV1A.0126s0080,
SapurV1A.1335s0080, SapurV1A.0797s0100, SapurV1A.0234s0010, SapurV1A.0230s0190, SapurV1A.1836s0110, SapurV1A.0355s0050, SapurV1A.0210s0080, SapurV1A.1380s0010, SapurV1A.2058s0010, SapurV1A.0027s0940, SapurV1A.1869s0010, SapurV1A.0955s0030, SapurV1A.0729s0230, SapurV1A.0517s0160, SapurV1A.4816s0010, SapurV1A.0296s0140, SapurV1A.0079s0470, SapurV1A.0517s0250, SapurV1A.0410s0060, SapurV1A.0076s0190, SapurV1A.0166s0200, SapurV1A.0074s0260, SapurV1A.0023s0750, SapurV1A.1975s0030, SapurV1A.0049s0340,
SapurV1A.0082s0190, SapurV1A.4605s0010, SapurV1A.0408s0130, SapurV1A.0069s0340, SapurV1A.1144s0150, SapurV1A.0192s0180, SapurV1A.0391s0260, SapurV1A.0330s0130, SapurV1A.0342s0110, SapurV1A.0156s0030, SapurV1A.0111s0100, SapurV1A.0001s2900, SapurV1A.0544s0270, SapurV1A.0194s0200, SapurV1A.0919s0030, SapurV1A.1438s0100, SapurV1A.0159s0280, SapurV1A.1423s0020, SapurV1A.1484s0030, SapurV1A.0151s0140, SapurV1A.0694s0040, SapurV1A.0036s1000, SapurV1A.0168s0140, SapurV1A.0019s1050, SapurV1A.0064s0190,
SapurV1A.0040s0540, SapurV1A.0209s0100, SapurV1A.0227s0040, SapurV1A.0352s0210, SapurV1A.1012s0120, SapurV1A.1375s0010, SapurV1A.0885s0090, SapurV1A.1544s0080, SapurV1A.2306s0040, SapurV1A.0520s0150, SapurV1A.0661s0040, SapurV1A.0250s0170, SapurV1A.0126s0220, SapurV1A.0207s0200, SapurV1A.0187s0230, SapurV1A.0413s0090, SapurV1A.0735s0030, SapurV1A.3166s0010, SapurV1A.0094s0050, SapurV1A.1365s0030, SapurV1A.0725s0150, SapurV1A.2115s0010, SapurV1A.0472s0040, SapurV1A.1196s0060, SapurV1A.0133s0250,
SapurV1A.2720s0020, SapurV1A.0806s0140, SapurV1A.0626s0050, SapurV1A.0699s0300, SapurV1A.0153s0550, SapurV1A.0051s0070, SapurV1A.0041s0850, SapurV1A.0270s0200, SapurV1A.6989s0010, SapurV1A.0463s0020, SapurV1A.0145s0370, SapurV1A.0249s0030, SapurV1A.0621s0040, SapurV1A.0164s0120, SapurV1A.0002s0380, SapurV1A.0060s0400, SapurV1A.5752s0010, SapurV1A.0468s0180, SapurV1A.1919s0010, SapurV1A.1877s0010, SapurV1A.1087s0050, SapurV1A.0003s0530, SapurV1A.0110s0010, SapurV1A.1729s0010, SapurV1A.1360s0020,
SapurV1A.0698s0080, SapurV1A.1466s0020, SapurV1A.0010s0060, SapurV1A.2105s0030, SapurV1A.0033s0150, SapurV1A.0821s0090, SapurV1A.0507s0190, SapurV1A.3797s0020, SapurV1A.1762s0070, SapurV1A.0089s0580, SapurV1A.0082s0090, SapurV1A.1653s0040, SapurV1A.0220s0370, SapurV1A.2268s0040, SapurV1A.0530s0120, SapurV1A.1688s0020, SapurV1A.0025s0350, SapurV1A.5342s0010, SapurV1A.0593s0020, SapurV1A.0606s0140, SapurV1A.0829s0090, SapurV1A.0191s0190, SapurV1A.1428s0120, SapurV1A.0516s0100, SapurV1A.0389s0090,
SapurV1A.0225s0020, SapurV1A.0210s0060, SapurV1A.0059s0580, SapurV1A.1973s0030, SapurV1A.0312s0290, SapurV1A.0019s1150, SapurV1A.0008s0520, SapurV1A.0002s0550, SapurV1A.1185s0120, SapurV1A.0197s0230, SapurV1A.1536s0030, SapurV1A.0601s0070, SapurV1A.0311s0060, SapurV1A.0056s0680, SapurV1A.0090s0210, SapurV1A.0042s0610, SapurV1A.0207s0220, SapurV1A.0974s0110, SapurV1A.0561s0160, SapurV1A.0024s0750, SapurV1A.0730s0050, SapurV1A.0089s0650, SapurV1A.0846s0030, SapurV1A.2865s0010, SapurV1A.0575s0110,
SapurV1A.0521s0130, SapurV1A.0060s0280, SapurV1A.0104s0300, SapurV1A.0886s0060, SapurV1A.0193s0140, SapurV1A.0085s0500, SapurV1A.3719s0010, SapurV1A.2631s0050, SapurV1A.0669s0090, SapurV1A.1268s0010, SapurV1A.0200s0020, SapurV1A.0632s0030, SapurV1A.0010s0270, SapurV1A.0185s0150, SapurV1A.0180s0010, SapurV1A.4893s0010, SapurV1A.0005s0100, SapurV1A.2389s0050, SapurV1A.1094s0050, SapurV1A.1681s0010, SapurV1A.0001s0690, SapurV1A.0641s0140, SapurV1A.0418s0030, SapurV1A.0333s0370, SapurV1A.0326s0020,
SapurV1A.0122s0400, SapurV1A.0485s0120, SapurV1A.0506s0110, SapurV1A.0420s0360, SapurV1A.0537s0210, SapurV1A.0009s0430, SapurV1A.0334s0100, SapurV1A.0011s0580, SapurV1A.0633s0190, SapurV1A.0168s0150, SapurV1A.0616s0050, SapurV1A.0039s0530, SapurV1A.0089s0080, SapurV1A.0322s0080, SapurV1A.1143s0060, SapurV1A.2421s0060, SapurV1A.4013s0010, SapurV1A.0044s0140, SapurV1A.0399s0120, SapurV1A.0215s0300, SapurV1A.0767s0110, SapurV1A.0214s0360, SapurV1A.0058s0650, SapurV1A.0965s0020, SapurV1A.0491s0020,
SapurV1A.0299s0210, SapurV1A.0200s0220, SapurV1A.0261s0220, SapurV1A.2163s0030, SapurV1A.0770s0060, SapurV1A.0873s0050, SapurV1A.0747s0010, SapurV1A.0036s1270, SapurV1A.0220s0120, SapurV1A.1463s0040, SapurV1A.0063s0020, SapurV1A.0192s0270, SapurV1A.0202s0140, SapurV1A.0182s0260, SapurV1A.1308s0060, SapurV1A.0212s0200, SapurV1A.0081s0140, SapurV1A.1248s0050, SapurV1A.2354s0050, SapurV1A.1256s0020, SapurV1A.0559s0320, SapurV1A.0326s0460, SapurV1A.0363s0150, SapurV1A.3531s0010, SapurV1A.0444s0030
